L-cysteine biosynthesis in Chlorobaculum thiosulfatiphilum

Class: Amino-acid biosynthesis. Proteins placed by automatic annotation (unreviewed entries).

Sub-pathway: L-cysteine from L-serine
Step 1 of 2: serine O-acetyltransferase (EC 2.3.1.30). Genes: cysE (FGF66_09035, A0A5C4S4N7)
  L-serine + acetyl-CoA = O-acetyl-L-serine + CoA [RHEA:24560]
